A KEGG organism pathway
Organism: Thauera sp. GDN1 (Prokaryotes > Bacteria > Betaproteobacteria > Thauera)
The steps and any description are KEGG's general ones. This genome's genes are matched to them by orthology.
Only part of this genome's gene assignments is listed here.

## Genes
- cysE (CKCBHOJB_02002): Serine acetyltransferase [K00640; EC 2.3.1.30]
- wecA_1 (CKCBHOJB_01674): Undecaprenyl-phosphate alpha-N-acetylglucosaminyl 1-phosphate transferase [K02851; EC 2.7.8.33, 2.7.8.35]

The pathway described above: Exopolysaccharide biosynthesis - Thauera sp. GDN1
KEGG pathway thag00543
Class: Metabolism > Glycan biosynthesis and metabolism
